EMBL GEMs Marinifilum fragile JCM 15579: Aromatic Compound degradation
Organism: Marinifilum fragile JCM 15579
4 reactions and 2 genes.
The model file names no subsystems; reactions are grouped by the subsystem or pathway that their identifiers have in BiGG, VMH, KEGG or MetaCyc, so a group may be only a fragment of its pathway.

reaction | equation | compartment | EC | gene rule | PMID
Benzaldehyde dehydrogenase | H2O + NAD+ + Benzaldehyde => 2 H+ + NADH + Benzoate | cytosol | 1.2.1.29 | WP_054715907.1 | -
Succinyl:benzoate CoA transferase | 4 H+ + Succinyl-CoA + Benzoate <=> Succinate + Benzoyl-CoA | cytosol | - | WP_054716457.1 | -
Succinyl:4-hydroxybenzoate CoA transferase | 4-Hydroxybenzoate + Succinyl-CoA <=> Succinate + 4 hydroxybenoyl CoA | cytosol | - | WP_054716457.1 | -
VNDH 2 | H2O + NAD+ + 4-Hydroxybenzaldehyde => 4-Hydroxybenzoate + 2 H+ + NADH | cytosol | 1.2.1.64 | WP_054715907.1 | -

Genes: WP_054715907.1, WP_054716457.1